L-threonine biosynthesis in Succinivibrio dextrinosolvens

Class: Amino-acid biosynthesis. Proteins placed by automatic annotation (unreviewed entries).

Sub-pathway: L-threonine from L-aspartate
Step 1 of 5: aspartate kinase (EC 2.7.2.4). Genes: SAMN04487865_100934 (A0A662Z9N3)
  L-aspartate + ATP = 4-phospho-L-aspartate + ADP [RHEA:23776]
Step 1 of 5: aspartate kinase (EC 2.7.2.4); homoserine dehydrogenase (EC 1.1.1.3). Genes: SAMN04487865_104519 (A0A662ZEG7)
  L-aspartate + ATP = 4-phospho-L-aspartate + ADP [RHEA:23776]
  L-homoserine + NAD(+) = L-aspartate 4-semialdehyde + NADH + H(+) [RHEA:15757]
  L-homoserine + NADP(+) = L-aspartate 4-semialdehyde + NADPH + H(+) [RHEA:15761]
Step 2 of 5: aspartate-semialdehyde dehydrogenase (EC 1.2.1.11). Genes: asd (SAMN04487865_101341, A0A662Z8I7)
  L-aspartate 4-semialdehyde + phosphate + NADP(+) = 4-phospho-L-aspartate + NADPH + H(+) [RHEA:24284]
Step 4 of 5: homoserine kinase (EC 2.7.1.39). Genes: thrB (SAMN04487865_104520, A0A662ZAX7)
  L-homoserine + ATP = O-phospho-L-homoserine + ADP + H(+) [RHEA:13985]
Step 5 of 5: threonine synthase (EC 4.2.3.1). Genes: SAMN04487865_104521 (A0A662ZAW5)
  O-phospho-L-homoserine + H2O = L-threonine + phosphate [RHEA:10840]
